3-deoxy-D-manno-octulosonate biosynthesis in Flagellimonas hymeniacidonis

Class: Carbohydrate biosynthesis. Proteins placed by automatic annotation (unreviewed entries).

Sub-pathway: 3-deoxy-D-manno-octulosonate from D-ribulose 5-phosphate
Step 2 of 3: 3-deoxy-8-phosphooctulonate synthase (EC 2.5.1.55). Genes: kdsA (FVB32_09705, A0A5C8V286)
  D-arabinose 5-phosphate + phosphoenolpyruvate + H2O = 3-deoxy-alpha-D-manno-2-octulosonate-8-phosphate + phosphate [RHEA:14053]
